Efferocytosis - Burkholderia anthina
KEGG pathway bann04148
Organism: Burkholderia anthina (Prokaryotes > Bacteria > Betaproteobacteria > Burkholderia)
Genes are placed on KEGG's reference pathway by orthology. The organism may not use every step.
Only part of this genome's gene assignments is listed here.
Class: Cellular Processes > Transport and catabolism

## Genes
- petA (JFN94_01835): ubiquinol-cytochrome c reductase iron-sulfur subunit [K00411; EC 7.1.1.8]
- petA (JFN94_25275): ubiquinol-cytochrome c reductase iron-sulfur subunit [K00411; EC 7.1.1.8]
